Pathway: Purine metabolism - Planococcus shixiaomingii
KEGG pathway pshx00230
Organism: Planococcus shixiaomingii (Prokaryotes > Bacteria > Bacilli > Planococcus)
The steps and any description are KEGG's general ones. This genome's genes are matched to them by orthology.
Only part of this genome's gene assignments is listed here.
Class: Metabolism > Nucleotide metabolism

## De novo purine biosynthesis, PRPP + glutamine => IMP (module M00048, complete in this genome)
1. 5-Phospho-alpha-D-ribose 1-diphosphate + L-Glutamine => 5-Phosphoribosylamine. 5-Phosphoribosylamine + Diphosphate + L-Glutamate <=> L-Glutamine + 5-Phospho-alpha-D-ribose 1-diphosphate + H2O (R01072, EC 2.4.2.14). Catalysed by amidophosphoribosyltransferase: purF (QWY21_05155).
2. 5-Phosphoribosylamine => 5'-Phosphoribosylglycinamide. ATP + 5-Phosphoribosylamine + Glycine <=> ADP + Orthophosphate + 5'-Phosphoribosylglycinamide (R04144, EC 6.3.4.13). Catalysed by phosphoribosylamine---glycine ligase: purD (QWY21_05175).
3. 5'-Phosphoribosylglycinamide => 5'-Phosphoribosyl-N-formylglycinamide. 10-Formyltetrahydrofolate + 5'-Phosphoribosylglycinamide <=> Tetrahydrofolate + 5'-Phosphoribosyl-N-formylglycinamide (R04325, EC 2.1.2.2). Catalysed by phosphoribosylglycinamide formyltransferase 1: purN (QWY21_05165).
4. 5'-Phosphoribosyl-N-formylglycinamide => 2-(Formamido)-N1-(5'-phosphoribosyl)acetamidine. ATP + 5'-Phosphoribosyl-N-formylglycinamide + L-Glutamine + H2O <=> ADP + Orthophosphate + 2-(Formamido)-N1-(5'-phosphoribosyl)acetamidine + L-Glutamate (R04463, EC 6.3.5.3). Catalysed by phosphoribosylformylglycinamidine synthase subunit PurS: purS (QWY21_05140); phosphoribosylformylglycinamidine synthase subunit PurQ / glutaminase: purQ (QWY21_05145); phosphoribosylformylglycinamidine synthase subunit PurL: purL (QWY21_05150).
5. 2-(Formamido)-N1-(5'-phosphoribosyl)acetamidine => Aminoimidazole ribotide. ATP + 2-(Formamido)-N1-(5'-phosphoribosyl)acetamidine <=> ADP + Orthophosphate + Aminoimidazole ribotide (R04208, EC 6.3.3.1). Catalysed by phosphoribosylformylglycinamidine cyclo-ligase: purM (QWY21_05160).
6. Aminoimidazole ribotide => 5-Carboxyamino-1-(5-phospho-D-ribosyl)imidazole. ATP + Aminoimidazole ribotide + HCO3- <=> ADP + Orthophosphate + 5-Carboxyamino-1-(5-phospho-D-ribosyl)imidazole (R07404, EC 6.3.4.18). Catalysed by 5-(carboxyamino)imidazole ribonucleotide synthase: purK (QWY21_05125).
7. 5-Carboxyamino-1-(5-phospho-D-ribosyl)imidazole <=> 1-(5-Phospho-D-ribosyl)-5-amino-4-imidazolecarboxylate (R07405, EC 5.4.99.18). Catalysed by 5-(carboxyamino)imidazole ribonucleotide mutase: purE (QWY21_05120).
8. 1-(5-Phospho-D-ribosyl)-5-amino-4-imidazolecarboxylate <=> 1-(5'-Phosphoribosyl)-5-amino-4-(N-succinocarboxamide)-imidazole. ATP + 1-(5-Phospho-D-ribosyl)-5-amino-4-imidazolecarboxylate + L-Aspartate <=> ADP + Orthophosphate + 1-(5'-Phosphoribosyl)-5-amino-4-(N-succinocarboxamide)-imidazole (R04591, EC 6.3.2.6). Catalysed by phosphoribosylaminoimidazole-succinocarboxamide synthase: QWY21_05135.
9. 1-(5'-Phosphoribosyl)-5-amino-4-(N-succinocarboxamide)-imidazole <=> 1-(5'-Phosphoribosyl)-5-amino-4-imidazolecarboxamide. 1-(5'-Phosphoribosyl)-5-amino-4-(N-succinocarboxamide)-imidazole <=> Fumarate + 1-(5'-Phosphoribosyl)-5-amino-4-imidazolecarboxamide (R04559, EC 4.3.2.2). Catalysed by adenylosuccinate lyase: purB (QWY21_05130).
10. 1-(5'-Phosphoribosyl)-5-amino-4-imidazolecarboxamide => 1-(5'-Phosphoribosyl)-5-formamido-4-imidazolecarboxamide. 10-Formyltetrahydrofolate + 1-(5'-Phosphoribosyl)-5-amino-4-imidazolecarboxamide <=> Tetrahydrofolate + 1-(5'-Phosphoribosyl)-5-formamido-4-imidazolecarboxamide (R04560, EC 2.1.2.3). Catalysed by phosphoribosylaminoimidazolecarboxamide formyltransferase / IMP cyclohydrolase: purH (QWY21_05170).
11. 1-(5'-Phosphoribosyl)-5-formamido-4-imidazolecarboxamide <=> IMP. IMP + H2O <=> 1-(5'-Phosphoribosyl)-5-formamido-4-imidazolecarboxamide (R01127, EC 3.5.4.10). Catalysed by phosphoribosylaminoimidazolecarboxamide formyltransferase / IMP cyclohydrolase: purH.

## Guanine ribonucleotide biosynthesis, IMP => GDP,GTP (module M00050, complete in this genome)
1. IMP => Xanthosine 5'-phosphate. IMP + NAD+ + H2O <=> Xanthosine 5'-phosphate + NADH + H+ (R01130, EC 1.1.1.205). Catalysed by IMP dehydrogenase: guaB (QWY21_00060).
2. Xanthosine 5'-phosphate => GMP. ATP + Xanthosine 5'-phosphate + Ammonia <=> AMP + Diphosphate + GMP (R01230, EC 6.3.5.2). Catalysed by GMP synthase (glutamine-hydrolysing): guaA (QWY21_05080). Alternatively: ATP + Xanthosine 5'-phosphate + L-Glutamine + H2O <=> AMP + Diphosphate + GMP + L-Glutamate (R01231, EC 6.3.5.2). Catalysed by GMP synthase (glutamine-hydrolysing): guaA.
3. GMP <=> GDP. ATP + GMP <=> ADP + GDP (R00332, EC 2.7.4.8). Catalysed by guanylate kinase: gmk (QWY21_12900).
4. GDP <=> GTP. ATP + GDP <=> ADP + GTP (R00330, EC 2.7.4.6). Catalysed by nucleoside-diphosphate kinase: ndk (QWY21_11895).

## Adenine ribonucleotide biosynthesis, IMP => ADP,ATP (module M00049, complete in this genome)
1. IMP => N6-(1,2-Dicarboxyethyl)-AMP. GTP + IMP + L-Aspartate <=> GDP + Orthophosphate + N6-(1,2-Dicarboxyethyl)-AMP (R01135, EC 6.3.4.4). Catalysed by adenylosuccinate synthase: QWY21_19385.
2. N6-(1,2-Dicarboxyethyl)-AMP => AMP. N6-(1,2-Dicarboxyethyl)-AMP <=> Fumarate + AMP (R01083, EC 4.3.2.2). Catalysed by adenylosuccinate lyase: purB.
3. AMP <=> ADP. ATP + AMP <=> 2 ADP (R00127, EC 2.7.4.3). Catalysed by adenylate kinase: QWY21_00785.
4. ADP <=> ATP. ATP + NDP <=> ADP + Nucleoside triphosphate (R00331, EC 2.7.4.6). Catalysed by nucleoside-diphosphate kinase: ndk.

## Deoxyribonucleotide biosynthesis, ADP/GDP/CDP/UDP => dATP/dGTP/dCTP/dUTP (module M00053, complete in this genome)
1. ADP => dADP. dADP + Thioredoxin disulfide + H2O <=> Thioredoxin + ADP (R02017, EC 1.17.4.1). Catalysed by ribonucleoside-diphosphate reductase alpha chain: QWY21_08575, QWY21_18345; ribonucleoside-diphosphate reductase beta chain: QWY21_18340.
2. dADP <=> dATP. ATP + dADP <=> ADP + dATP (R01137, EC 2.7.4.6). Catalysed by nucleoside-diphosphate kinase: ndk.
3. New starting compound: GDP => dGDP. dGDP + Thioredoxin disulfide + H2O <=> GDP + Thioredoxin (R02019, EC 1.17.4.1). Catalysed by ribonucleoside-diphosphate reductase alpha chain: QWY21_08575, QWY21_18345; ribonucleoside-diphosphate reductase beta chain: QWY21_18340.
4. dGDP <=> dGTP. ATP + dGDP <=> ADP + dGTP (R01857, EC 2.7.4.6). Catalysed by nucleoside-diphosphate kinase: ndk.
5. New starting compound: CDP => dCDP. dCDP + Thioredoxin disulfide + H2O <=> Thioredoxin + CDP (R02024, EC 1.17.4.1). Catalysed by ribonucleoside-diphosphate reductase alpha chain: QWY21_08575, QWY21_18345; ribonucleoside-diphosphate reductase beta chain: QWY21_18340.
6. dCDP => dCTP. ATP + dCDP <=> ADP + dCTP (R02326, EC 2.7.4.6). Catalysed by nucleoside-diphosphate kinase: ndk.
7. New starting compound: UDP => dUDP. dUDP + Thioredoxin disulfide + H2O <=> Thioredoxin + UDP (R02018, EC 1.17.4.1). Catalysed by ribonucleoside-diphosphate reductase alpha chain: QWY21_08575, QWY21_18345; ribonucleoside-diphosphate reductase beta chain: QWY21_18340.
8. dUDP => dUTP. ATP + dUDP <=> ADP + dUTP (R02331, EC 2.7.4.6). Catalysed by nucleoside-diphosphate kinase: ndk.

## Adenine ribonucleotide degradation, AMP => Urate (module M00958, partly present)
1. AMP => IMP. Reaction R00181.
2. IMP => Inosine. IMP + H2O <=> Inosine + Orthophosphate (R01126, EC 3.1.3.5). Catalysed by 5'-nucleotidase: QWY21_06620.
3. From the substrate of step 1: AMP => Adenosine. AMP + H2O <=> Adenosine + Orthophosphate (R00183, EC 3.1.3.5). Catalysed by 5'-nucleotidase: QWY21_06620.
4. Adenosine => Inosine. Adenosine + H2O <=> Inosine + Ammonia (R01560, EC 3.5.4.4). Catalysed by purine-nucleoside/S-methyl-5'-thioadenosine phosphorylase / adenosine deaminase: pgeF (QWY21_04430).
5. Inosine <=> Hypoxanthine. Inosine + Orthophosphate <=> Hypoxanthine + alpha-D-Ribose 1-phosphate (R01863, EC 2.4.2.1). Catalysed by purine-nucleoside phosphorylase: deoD (QWY21_09120), deoD (QWY21_11480); purine-nucleoside/S-methyl-5'-thioadenosine phosphorylase / adenosine deaminase: pgeF.
6. Hypoxanthine => Xanthine. Reaction R01768 or R01769.
7. Xanthine => Urate. Reaction R02103 or R02107.

## Guanine ribonucleotide degradation, GMP => Urate (module M00959, partly present)
1. GMP => Guanosine. GMP + H2O <=> Guanosine + Orthophosphate (R01227, EC 3.1.3.5). Catalysed by 5'-nucleotidase: QWY21_06620.
2. Guanosine <=> Guanine. Guanosine + Orthophosphate <=> Guanine + alpha-D-Ribose 1-phosphate (R02147, EC 2.4.2.1). Catalysed by purine-nucleoside phosphorylase: deoD; purine-nucleoside/S-methyl-5'-thioadenosine phosphorylase / adenosine deaminase: pgeF.
3. Guanine => Xanthine. Reaction R01676.
4. Xanthine => Urate. Reaction R02103 or R02107.

## Further reactions
D-Ribose 5-phosphate => 5-Phospho-alpha-D-ribose 1-diphosphate. ATP + D-Ribose 5-phosphate <=> AMP + 5-Phospho-alpha-D-ribose 1-diphosphate (R01049, EC 2.7.6.1). Catalysed by ribose-phosphate pyrophosphokinase: QWY21_00275, QWY21_17610.
1-(5'-Phosphoribosyl)-5-amino-4-imidazolecarboxamide <=> 5-Amino-4-imidazolecarboxyamide. 1-(5'-Phosphoribosyl)-5-amino-4-imidazolecarboxamide + Diphosphate <=> 5-Amino-4-imidazolecarboxyamide + 5-Phospho-alpha-D-ribose 1-diphosphate (R04378, EC 2.4.2.7). Catalysed by adenine phosphoribosyltransferase: QWY21_08025.
Adenine => Hypoxanthine. Adenine + H2O <=> Hypoxanthine + Ammonia (R01244, EC 3.5.4.2). Catalysed by adenine deaminase: QWY21_05185, ade (QWY21_10590).
Hypoxanthine => IMP. IMP + Diphosphate <=> Hypoxanthine + 5-Phospho-alpha-D-ribose 1-diphosphate (R01132, EC 2.4.2.8). Catalysed by hypoxanthine phosphoribosyltransferase: hpt (QWY21_00350).
Adenine <=> Deoxyadenosine. Deoxyadenosine + Orthophosphate <=> Adenine + 2-Deoxy-D-ribose 1-phosphate (R02557, EC 2.4.2.1). Catalysed by purine-nucleoside phosphorylase: deoD.
Deoxyadenosine => dAMP. ATP + Deoxyadenosine <=> ADP + dAMP (R02089, EC 2.7.1.76). Catalysed by deoxyadenosine/deoxycytidine kinase: QWY21_00110.
dAMP <=> dADP. ATP + dAMP <=> ADP + dADP (R01547, EC 2.7.4.3). Catalysed by adenylate kinase: QWY21_00785.
dAMP <=> Deoxyadenosine. dAMP + H2O <=> Deoxyadenosine + Orthophosphate (R02088, EC 3.1.3.5). Catalysed by 5'-nucleotidase: QWY21_06620.
Deoxyinosine <=> Hypoxanthine. Deoxyinosine + Orthophosphate <=> Hypoxanthine + 2-Deoxy-D-ribose 1-phosphate (R02748, EC 2.4.2.1). Catalysed by purine-nucleoside phosphorylase: deoD.
AMP <=> Adenine. AMP + Diphosphate <=> Adenine + 5-Phospho-alpha-D-ribose 1-diphosphate (R00190, EC 2.4.2.7). Catalysed by adenine phosphoribosyltransferase: QWY21_08025.
Adenosine <=> Adenine. Adenosine + Orthophosphate <=> Adenine + alpha-D-Ribose 1-phosphate (R01561, EC 2.4.2.1). Catalysed by purine-nucleoside phosphorylase: deoD; purine-nucleoside/S-methyl-5'-thioadenosine phosphorylase / adenosine deaminase: pgeF.
Xanthine => Xanthosine 5'-phosphate. Xanthosine 5'-phosphate + Diphosphate <=> Xanthine + 5-Phospho-alpha-D-ribose 1-diphosphate (R02142, EC 2.4.2.22, 2.4.2.8). Catalysed by hypoxanthine phosphoribosyltransferase: hpt; xanthine phosphoribosyltransferase: QWY21_01630.
Xanthosine 5'-phosphate => Xanthosine. Xanthosine 5'-phosphate + H2O <=> Xanthosine + Orthophosphate (R02719, EC 3.1.3.5). Catalysed by 5'-nucleotidase: QWY21_06620.
Xanthosine <=> Xanthine. Xanthosine + Orthophosphate <=> Xanthine + alpha-D-Ribose 1-phosphate (R02297, EC 2.4.2.1). Catalysed by purine-nucleoside phosphorylase: deoD.
Urea => HCO3- + Ammonia. Urea + 2 H2O <=> HCO3- + 2 Ammonia (R13420, EC 3.5.1.5). Catalysed by urease subunit alpha: ureC (QWY21_09050); urease subunit beta: QWY21_09045; urease subunit gamma: QWY21_09040.
GMP => IMP. IMP + Ammonia + NADP+ <=> GMP + NADPH + H+ (R01134, EC 1.7.1.7). Catalysed by GMP reductase: guaC (QWY21_10485).
Guanine => GMP. GMP + Diphosphate <=> Guanine + 5-Phospho-alpha-D-ribose 1-diphosphate (R01229, EC 2.4.2.22, 2.4.2.8). Catalysed by hypoxanthine phosphoribosyltransferase: hpt; xanthine phosphoribosyltransferase: QWY21_01630.
dGTP => dGMP. dGTP + H2O <=> dGMP + Diphosphate (R01855, EC 3.6.1.-). Catalysed by XTP/dITP diphosphohydrolase: QWY21_07700.
dGMP <=> Deoxyguanosine. dGMP + H2O <=> Deoxyguanosine + Orthophosphate (R01968, EC 3.1.3.5). Catalysed by 5'-nucleotidase: QWY21_06620.
Deoxyguanosine <=> dGMP. ATP + Deoxyguanosine <=> ADP + dGMP (R01967, EC 2.7.1.113). Catalysed by deoxyguanosine kinase: QWY21_00105.
dGMP <=> dGDP. ATP + dGMP <=> ADP + dGDP (R02090, EC 2.7.4.8). Catalysed by guanylate kinase: gmk.
N6-Succino-2-amino-2'-deoxyadenylate => dZMP. N6-Succino-2-amino-2'-deoxyadenylate <=> dZMP + Fumarate (R12851, EC 4.3.2.2). Catalysed by adenylosuccinate lyase: purB.
dZMP => dZDP. dZMP + ATP <=> dZDP + ADP (R12852, EC 2.7.4.8). Catalysed by guanylate kinase: gmk.
dZDP => dZTP. dZDP + ATP <=> dZTP + ADP (R12853, EC 2.7.4.6). Catalysed by nucleoside-diphosphate kinase: ndk.
Deoxyguanosine <=> Guanine. Deoxyguanosine + Orthophosphate <=> Guanine + 2-Deoxy-D-ribose 1-phosphate (R01969, EC 2.4.2.1). Catalysed by purine-nucleoside phosphorylase: deoD.
GTP => Guanosine 3'-diphosphate 5'-triphosphate. ATP + GTP <=> AMP + Guanosine 3'-diphosphate 5'-triphosphate (R00429, EC 2.7.6.5). Catalysed by GTP diphosphokinase / guanosine-3',5'-bis(diphosphate) 3'-diphosphatase: QWY21_08040; GTP pyrophosphokinase: QWY21_04725, QWY21_13725.
Guanosine 3'-diphosphate 5'-triphosphate <=> Guanosine 3',5'-bis(diphosphate). Guanosine 3'-diphosphate 5'-triphosphate + H2O <=> Guanosine 3',5'-bis(diphosphate) + Orthophosphate (R03409, EC 3.6.1.11, 3.6.1.40). Catalysed by exopolyphosphatase / guanosine-5'-triphosphate,3'-diphosphate pyrophosphatase: ppx (QWY21_00165).
Guanosine 3',5'-bis(diphosphate) <=> GDP. Guanosine 3',5'-bis(diphosphate) + H2O <=> GDP + Diphosphate (R00336, EC 3.1.7.2). Catalysed by GTP diphosphokinase / guanosine-3',5'-bis(diphosphate) 3'-diphosphatase: QWY21_08040.
ITP => IDP. ITP + H2O <=> IDP + Orthophosphate (R00719, EC 3.6.1.73). Catalysed by inosine/xanthosine triphosphatase: QWY21_07095.
IDP <=> ITP. ATP + IDP <=> ADP + ITP (R00722, EC 2.7.4.6). Catalysed by nucleoside-diphosphate kinase: ndk.
ITP => IMP. ITP + H2O <=> IMP + Diphosphate (R00720, EC 3.6.1.66). Catalysed by XTP/dITP diphosphohydrolase: QWY21_07700.
ADP-ribose => D-Ribose 5-phosphate. ADP-ribose + H2O <=> AMP + D-Ribose 5-phosphate (R01054, EC 3.6.1.13, 3.6.1.-). Catalysed by ADP-ribose diphosphatase: QWY21_12105.
alpha-D-Ribose 1-phosphate <=> D-Ribose 5-phosphate (R01057, EC 5.4.2.2, 5.4.2.7). Catalysed by phosphoglucomutase: QWY21_05755; phosphopentomutase: deoB (QWY21_12090).
XTP => Xanthosine 5'-phosphate. XTP + H2O <=> Xanthosine 5'-phosphate + Diphosphate (R02720, EC 3.6.1.66). Catalysed by XTP/dITP diphosphohydrolase: QWY21_07700.
dIDP <=> dITP. ATP + dIDP <=> ADP + dITP (R03530, EC 2.7.4.6). Catalysed by nucleoside-diphosphate kinase: ndk.
dITP => 2'-Deoxyinosine 5'-phosphate. dITP + H2O <=> 2'-Deoxyinosine 5'-phosphate + Diphosphate (R03531, EC 3.6.1.66). Catalysed by XTP/dITP diphosphohydrolase: QWY21_07700.
2',3'-Cyclic AMP => 3'-AMP. 2',3'-Cyclic AMP + H2O <=> 3'-AMP (R03537, EC 3.1.4.16). Catalysed by 2',3'-cyclic-nucleotide 2'-phosphodiesterase / 3'-nucleotidase: QWY21_15285; 2',3'-cyclic-nucleotide 2'-phosphodiesterase: QWY21_12480.
3'-AMP => Adenosine. 3'-AMP + H2O <=> Adenosine + Orthophosphate (R01562, EC 3.1.3.6). Catalysed by 2',3'-cyclic-nucleotide 2'-phosphodiesterase / 3'-nucleotidase: QWY21_15285.
2',3'-Cyclic GMP => Guanosine 3'-phosphate. 2',3'-Cyclic GMP + H2O <=> Guanosine 3'-phosphate (R05135, EC 3.1.4.16). Catalysed by 2',3'-cyclic-nucleotide 2'-phosphodiesterase / 3'-nucleotidase: QWY21_15285; 2',3'-cyclic-nucleotide 2'-phosphodiesterase: QWY21_12480.
Guanosine 3'-phosphate => Guanosine. Guanosine 3'-phosphate + H2O <=> Guanosine + Orthophosphate (R02148, EC 3.1.3.6). Catalysed by 2',3'-cyclic-nucleotide 2'-phosphodiesterase / 3'-nucleotidase: QWY21_15285.

## Modules complete in this genome
De novo purine biosynthesis, PRPP + glutamine => IMP (M00048)
Adenine ribonucleotide biosynthesis, IMP => ADP,ATP (M00049)
Guanine ribonucleotide biosynthesis, IMP => GDP,GTP (M00050)
Deoxyribonucleotide biosynthesis, ADP/GDP/CDP/UDP => dATP/dGTP/dCTP/dUTP (M00053)
PRPP biosynthesis, ribose-5P => PRPP (M00005)
